Methionine and cysteine metabolism in Bradyrhizobium japonicum E109
Subsystem of AGORA2 Bradyrhizobium japonicum E109, a genome-scale metabolic model of Bradyrhizobium japonicum E109, version 2.01. It holds 21 reactions and 31 genes.

- 5 Methyltetrahydropteroyltri L glutamate + S-Adenosyl-L-homocysteine + H+ <-> S-Adenosyl-L-methionine + Tetrahydropteroyltri L glutamate in the cytosol. Methyltransferase (EC 2.1.1.-), encoded by Bradyrhizobium_japonicum_E109__.RAST.CDS.4336 or Bradyrhizobium_japonicum_E109__.RAST.CDS.6672 or Bradyrhizobium_japonicum_E109__.RAST.CDS.8134. MetaNetX MNXR29256.
- S-Adenosyl-L-homocysteine + H2O <-> Adenosine + L-homocysteine in the cytosol. Adenosylhomocysteinase (EC 3.3.1.1), encoded by Bradyrhizobium_japonicum_E109__.RAST.CDS.3938. MetaNetX MNXR578.
- O-Acetyl-L-homoserine + Reduced thioredoxin + thiosulfate(2-) <-> Acetate + H+ + L-homocysteine + Sulfite + Oxidized thioredoxin in the cytosol. O-Acetyl-L-homoserine acetate-lyase (EC 2.5.1.49), encoded by Bradyrhizobium_japonicum_E109__.RAST.CDS.1172 or Bradyrhizobium_japonicum_E109__.RAST.CDS.1339 or Bradyrhizobium_japonicum_E109__.RAST.CDS.4968 or Bradyrhizobium_japonicum_E109__.RAST.CDS.4967 or Bradyrhizobium_japonicum_E109__.RAST.CDS.8124 or Bradyrhizobium_japonicum_E109__.RAST.CDS.265. MetaNetX MNXR93985.
- O-Acetyl-L-serine + Reduced thioredoxin + thiosulfate(2-) <-> Acetate + L-cysteine + H+ + Sulfite + Oxidized thioredoxin in the cytosol. cysteine synthase (Thiosulfate) (EC 2.5.1.47), encoded by Bradyrhizobium_japonicum_E109__.RAST.CDS.259 or Bradyrhizobium_japonicum_E109__.RAST.CDS.5301 or Bradyrhizobium_japonicum_E109__.RAST.CDS.6375. MetaNetX MNXR82091.
- L-cysteine + H2O -> Hydrogen sulfide + Ammonium + Pyruvate in the cytosol. Cysteine Desulfhydrase (EC 4.4.1.1), encoded by Bradyrhizobium_japonicum_E109__.RAST.CDS.5582. MetaNetX MNXR82085.
- O-Acetyl-L-homoserine + Hydrogen sulfide -> Acetate + H+ + L-homocysteine in the cytosol. O-acetylhomoserine (thiol)-lyase (EC 2.5.1.49), encoded by Bradyrhizobium_japonicum_E109__.RAST.CDS.4967 or Bradyrhizobium_japonicum_E109__.RAST.CDS.265 or Bradyrhizobium_japonicum_E109__.RAST.CDS.8124 or Bradyrhizobium_japonicum_E109__.RAST.CDS.1339 or Bradyrhizobium_japonicum_E109__.RAST.CDS.1172 or Bradyrhizobium_japonicum_E109__.RAST.CDS.4968. MetaNetX MNXR30666.
- 5-Methyltetrahydrofolate + L-homocysteine <-> H+ + L-methionine + 5,6,7,8-Tetrahydrofolate in the cytosol. 5-MethyltetrahydrofolateL-homocysteine S-methyltransferase (EC 2.1.1.13), encoded by Bradyrhizobium_japonicum_E109__.RAST.CDS.8756. MetaNetX MNXR3495.
- ATP + H2O + L-methionine -> S-Adenosyl-L-methionine + phosphate + Diphosphate in the cytosol. Methionine Adenosyltransferase (EC 2.5.1.6), encoded by Bradyrhizobium_japonicum_E109__.RAST.CDS.3937. Rhea 21083; KEGG R00177; MetaNetX MNXR101407.
- L-Methionine Sulfoxide + Reduced thioredoxin <-> H2O + L-methionine + Oxidized thioredoxin in the cytosol. L-methionine-S-oxide reductase, reversible (EC 1.8.4.13, 1.8.4.14), encoded by Bradyrhizobium_japonicum_E109__.RAST.CDS.2459 or Bradyrhizobium_japonicum_E109__.RAST.CDS.871 or Bradyrhizobium_japonicum_E109__.RAST.CDS.3601. MetaNetX MNXR83306.
- 5 Methyltetrahydropteroyltri L glutamate + L-homocysteine -> L-methionine + Tetrahydropteroyltri L glutamate in the cytosol. 5 methyltetrahydropteroyltriglutamate homocysteine S methyltransferase (EC 2.1.1.14), encoded by Bradyrhizobium_japonicum_E109__.RAST.CDS.4336 or Bradyrhizobium_japonicum_E109__.RAST.CDS.8134 or Bradyrhizobium_japonicum_E109__.RAST.CDS.6672. MetaNetX MNXR7613.
- O-Acetyl-L-serine + Hydrogen sulfide -> Acetate + L-cysteine + H+ in the cytosol. cysteine synthase (EC 2.5.1.47), encoded by (Bradyrhizobium_japonicum_E109__.RAST.CDS.6375 or Bradyrhizobium_japonicum_E109__.RAST.CDS.5301 or Bradyrhizobium_japonicum_E109__.RAST.CDS.259) or Bradyrhizobium_japonicum_E109__.RAST.CDS.5577. MetaNetX MNXR30965.
- O-Acetyl-L-homoserine + L-cysteine -> Acetate + L-cystathionine + H+ in the cytosol. O-Acetyl-L-homoserine succinate-lyase (adding cysteine) (EC 2.5.1.48), encoded by Bradyrhizobium_japonicum_E109__.RAST.CDS.3977. MetaNetX MNXR79604.
- L-cystathionine + H2O -> L-homocysteine + Ammonium + Pyruvate in the cytosol. cystathionine b-lyase (EC 4.4.1.8), encoded by Bradyrhizobium_japonicum_E109__.RAST.CDS.5582. MetaNetX MNXR93712.
- L-cysteine + O-Succinyl-L-homoserine <-> L-cystathionine + H+ + Succinate in the cytosol. O-succinylhomoserine lyase reversible (EC 4.2.99.9), encoded by Bradyrhizobium_japonicum_E109__.RAST.CDS.3977. MetaNetX MNXR15065.
- Hydrogen sulfide + O-Succinyl-L-homoserine -> H+ + L-homocysteine + Succinate in the cytosol. O-succinylhomoserine lyase (H2S), irreversible (EC 4.2.99.9), encoded by Bradyrhizobium_japonicum_E109__.RAST.CDS.1172 or Bradyrhizobium_japonicum_E109__.RAST.CDS.1339 or Bradyrhizobium_japonicum_E109__.RAST.CDS.4968 or Bradyrhizobium_japonicum_E109__.RAST.CDS.4967 or Bradyrhizobium_japonicum_E109__.RAST.CDS.8124 or Bradyrhizobium_japonicum_E109__.RAST.CDS.265. MetaNetX MNXR32404.
- Acetyl-CoA + L-homoserine <-> O-Acetyl-L-homoserine + CoA in the cytosol. homoserine O-trans-acetylase (EC 2.3.1.31), encoded by Bradyrhizobium_japonicum_E109__.RAST.CDS.2851 or Bradyrhizobium_japonicum_E109__.RAST.CDS.1571 or Bradyrhizobium_japonicum_E109__.RAST.CDS.8816 or Bradyrhizobium_japonicum_E109__.RAST.CDS.5424. MetaNetX MNXR3046.
- L-homoserine + Succinyl-CoA -> CoA + O-Succinyl-L-homoserine in the cytosol. homoserine O-succinyltransferase (EC 2.3.1.46), encoded by Bradyrhizobium_japonicum_E109__.RAST.CDS.264. MetaNetX MNXR3051.
- H2O + O-Succinyl-L-homoserine -> 2-Oxobutanoate + H+ + Ammonium + Succinate in the cytosol. O-succinylhomoserine lyase (elimination), encoded by Bradyrhizobium_japonicum_E109__.RAST.CDS.3977.
- Phosphoadenosine phosphosulfate + Reduced thioredoxin -> 2 H+ + adenosine 3,5-bismonophosphate(4-) + Sulfite + Oxidized thioredoxin in the cytosol. RE3009C, encoded by Bradyrhizobium_japonicum_E109__.RAST.CDS.8691 and Bradyrhizobium_japonicum_E109__.RAST.CDS.8691. MetaNetX MNXR83571.
- Acetyl-CoA + L-serine -> O-Acetyl-L-serine + CoA in the cytosol. Serine acetyltransferase (EC 2.3.1.30), encoded by Bradyrhizobium_japonicum_E109__.RAST.CDS.2350 or Bradyrhizobium_japonicum_E109__.RAST.CDS.7798 or Bradyrhizobium_japonicum_E109__.RAST.CDS.4363. MetaNetX MNXR4808.
- 2-keto-4-methylthiobutyrate + L-glutamate -> 2-Oxoglutarate + L-methionine in the cytosol. 2-keto-4-methylthiobutyrate transamination (EC 2.6.1.5, 2.6.1.57), encoded by Bradyrhizobium_japonicum_E109__.RAST.CDS.6332. KEGG R07396; MetaNetX MNXR95923.